Regulon: Migut.N02912 targets
Species: Mimulus guttatus
Database: PlantRegMap
Method: promoter scan with the factor's binding motif, no further support

Genes with the motif in their promoter (1160):
Migut.A00032, Migut.A00040, Migut.A00086, Migut.A00117, Migut.A00176, Migut.A00191, Migut.A00228, Migut.A00233, Migut.A00262, Migut.A00264, Migut.A00330, Migut.A00369, Migut.A00370, Migut.A00385, Migut.A00433, Migut.A00438, Migut.A00446, Migut.A00467, Migut.A00475, Migut.A00503, Migut.A00511, Migut.A00580, Migut.A00581, Migut.A00601, Migut.A00615,
Migut.A00625, Migut.A00636, Migut.A00699, Migut.A00766, Migut.A00795, Migut.A00799, Migut.A00849, Migut.A00920, Migut.A00922, Migut.A00954, Migut.A00969, Migut.A00983, Migut.A01020, Migut.A01022, Migut.A01025, Migut.A01045, Migut.A01063, Migut.A01076, Migut.A01081, Migut.A01087, Migut.A01113, Migut.A01200, Migut.A01215, Migut.A01218, Migut.A01226,
Migut.A01229, Migut.A01233, Migut.A01239, Migut.B00032, Migut.B00095, Migut.B00104, Migut.B00139, Migut.B00166, Migut.B00167, Migut.B00175, Migut.B00207, Migut.B00208, Migut.B00218, Migut.B00239, Migut.B00242, Migut.B00280, Migut.B00313, Migut.B00315, Migut.B00335, Migut.B00336, Migut.B00337, Migut.B00347, Migut.B00351, Migut.B00366, Migut.B00387,
Migut.B00437, Migut.B00444, Migut.B00473, Migut.B00526, Migut.B00593, Migut.B00626, Migut.B00636, Migut.B00656, Migut.B00719, Migut.B00749, Migut.B00751, Migut.B00777, Migut.B00782, Migut.B00784, Migut.B00818, Migut.B00827, Migut.B00841, Migut.B00878, Migut.B00895, Migut.B00929, Migut.B00937, Migut.B00950, Migut.B00952, Migut.B00953, Migut.B00954,
Migut.B00955, Migut.B00961, Migut.B00980, Migut.B00990, Migut.B00997, Migut.B01046, Migut.B01108, Migut.B01143, Migut.B01171, Migut.B01222, Migut.B01291, Migut.B01293, Migut.B01377, Migut.B01383, Migut.B01444, Migut.B01466, Migut.B01471, Migut.B01482, Migut.B01485, Migut.B01512, Migut.B01533, Migut.B01537, Migut.B01596, Migut.B01614, Migut.B01632,
Migut.B01651, Migut.B01693, Migut.B01712, Migut.B01741, Migut.B01746, Migut.B01778, Migut.B01798, Migut.B01807, Migut.B01852, Migut.B01914, Migut.C00010, Migut.C00041, Migut.C00150, Migut.C00153, Migut.C00173, Migut.C00203, Migut.C00204, Migut.C00206, Migut.C00225, Migut.C00299, Migut.C00302, Migut.C00329, Migut.C00412, Migut.C00427, Migut.C00490,
Migut.C00499, Migut.C00537, Migut.C00539, Migut.C00610, Migut.C00621, Migut.C00625, Migut.C00664, Migut.C00699, Migut.C00725, Migut.C00727, Migut.C00733, Migut.C00743, Migut.C00776, Migut.C00782, Migut.C00788, Migut.C00796, Migut.C00801, Migut.C00904, Migut.C00908, Migut.C00937, Migut.C00951, Migut.C00960, Migut.C00978, Migut.C00996, Migut.C01042,
Migut.C01063, Migut.C01070, Migut.C01088, Migut.C01095, Migut.C01105, Migut.C01154, Migut.C01163, Migut.C01173, Migut.C01194, Migut.C01288, Migut.C01316, Migut.C01388, Migut.C01402, Migut.D00019, Migut.D00033, Migut.D00053, Migut.D00061, Migut.D00084, Migut.D00101, Migut.D00116, Migut.D00182, Migut.D00188, Migut.D00223, Migut.D00270, Migut.D00294,
Migut.D00332, Migut.D00456, Migut.D00472, Migut.D00511, Migut.D00514, Migut.D00532, Migut.D00577, Migut.D00630, Migut.D00651, Migut.D00750, Migut.D00754, Migut.D00766, Migut.D00807, Migut.D00815, Migut.D00853, Migut.D00877, Migut.D00915, Migut.D00964, Migut.D00987, Migut.D01015, Migut.D01044, Migut.D01074, Migut.D01148, Migut.D01221, Migut.D01236,
Migut.D01241, Migut.D01447, Migut.D01469, Migut.D01529, Migut.D01549, Migut.D01551, Migut.D01564, Migut.D01630, Migut.D01721, Migut.D01758, Migut.D01760, Migut.D01795, Migut.D01814, Migut.D01818, Migut.D01823, Migut.D01826, Migut.D01887, Migut.D01891, Migut.D01920, Migut.D01926, Migut.D01941, Migut.D01959, Migut.D01985, Migut.D02032, Migut.D02054,
Migut.D02069, Migut.D02091, Migut.D02092, Migut.D02121, Migut.D02123, Migut.D02132, Migut.D02145, Migut.D02150, Migut.D02154, Migut.D02195, Migut.D02204, Migut.D02206, Migut.D02227, Migut.D02261, Migut.D02303, Migut.D02342, Migut.D02427, Migut.D02442, Migut.D02447, Migut.D02454, Migut.D02473, Migut.D02490, Migut.D02501, Migut.D02546, Migut.D02569,
Migut.E00011, Migut.E00026, Migut.E00112, Migut.E00176, Migut.E00183, Migut.E00192, Migut.E00246, Migut.E00257, Migut.E00276, Migut.E00302, Migut.E00397, Migut.E00425, Migut.E00434, Migut.E00466, Migut.E00513, Migut.E00516, Migut.E00519, Migut.E00583, Migut.E00591, Migut.E00593, Migut.E00606, Migut.E00607, Migut.E00627, Migut.E00633, Migut.E00634,
Migut.E00635, Migut.E00652, Migut.E00658, Migut.E00666, Migut.E00681, Migut.E00720, Migut.E00722, Migut.E00781, Migut.E00782, Migut.E00808, Migut.E00827, Migut.E00836, Migut.E00845, Migut.E00879, Migut.E00886, Migut.E00901, Migut.E00904, Migut.E00913, Migut.E00939, Migut.E00949, Migut.E00958, Migut.E00964, Migut.E00967, Migut.E00974, Migut.E01007,
Migut.E01012, Migut.E01013, Migut.E01043, Migut.E01050, Migut.E01076, Migut.E01155, Migut.E01251, Migut.E01267, Migut.E01283, Migut.E01309, Migut.E01318, Migut.E01331, Migut.E01344, Migut.E01386, Migut.E01402, Migut.E01422, Migut.E01441, Migut.E01514, Migut.E01519, Migut.E01527, Migut.E01544, Migut.E01555, Migut.E01599, Migut.E01685, Migut.E01686,
Migut.E01691, Migut.E01727, Migut.E01731, Migut.E01738, Migut.E01776, Migut.E01779, Migut.F00005, Migut.F00006, Migut.F00020, Migut.F00038, Migut.F00069, Migut.F00072, Migut.F00185, Migut.F00191, Migut.F00193, Migut.F00224, Migut.F00239, Migut.F00264, Migut.F00269, Migut.F00332, Migut.F00450, Migut.F00454, Migut.F00486, Migut.F00517, Migut.F00547,
Migut.F00552, Migut.F00566, Migut.F00638, Migut.F00715, Migut.F00744, Migut.F00913, Migut.F00935, Migut.F00966, Migut.F00976, Migut.F00995, Migut.F00999, Migut.F01071, Migut.F01110, Migut.F01124, Migut.F01139, Migut.F01158, Migut.F01190, Migut.F01216, Migut.F01277, Migut.F01278, Migut.F01292, Migut.F01304, Migut.F01358, Migut.F01388, Migut.F01391,
Migut.F01393, Migut.F01408, Migut.F01416, Migut.F01435, Migut.F01438, Migut.F01494, Migut.F01503, Migut.F01529, Migut.F01530, Migut.F01536, Migut.F01559, Migut.F01563, Migut.F01594, Migut.F01638, Migut.F01650, Migut.F01698, Migut.F01709, Migut.F01796, Migut.F01818, Migut.F01846, Migut.F01847, Migut.F01848, Migut.F01861, Migut.F01882, Migut.F01897,
Migut.F01931, Migut.F01947, Migut.F01949, Migut.F01969, Migut.F02017, Migut.F02061, Migut.F02101, Migut.F02108, Migut.G00026, Migut.G00050, Migut.G00064, Migut.G00118, Migut.G00123, Migut.G00138, Migut.G00201, Migut.G00248, Migut.G00308, Migut.G00338, Migut.G00340, Migut.G00357, Migut.G00367, Migut.G00426, Migut.G00429, Migut.G00440, Migut.G00454,
Migut.G00520, Migut.G00544, Migut.G00550, Migut.G00570, Migut.G00575, Migut.G00601, Migut.G00673, Migut.G00691, Migut.G00758, Migut.G00759, Migut.G00795, Migut.G00801, Migut.G00877, Migut.G00885, Migut.G00891, Migut.G00893, Migut.G00909, Migut.G00910, Migut.G00919, Migut.G00920, Migut.G00942, Migut.G00969, Migut.G00985, Migut.G01019, Migut.G01070,
Migut.G01073, Migut.G01090, Migut.G01125, Migut.G01134, Migut.G01135, Migut.G01137, Migut.G01143, Migut.G01221, Migut.G01223, Migut.G01234, Migut.G01301, Migut.G01315, Migut.G01346, Migut.H00002, Migut.H00029, Migut.H00057, Migut.H00093, Migut.H00100, Migut.H00106, Migut.H00156, Migut.H00166, Migut.H00174, Migut.H00198, Migut.H00211, Migut.H00213,
Migut.H00245, Migut.H00248, Migut.H00255, Migut.H00257, Migut.H00328, Migut.H00333, Migut.H00368, Migut.H00409, Migut.H00424, Migut.H00472, Migut.H00491, Migut.H00501, Migut.H00539, Migut.H00567, Migut.H00571, Migut.H00580, Migut.H00612, Migut.H00669, Migut.H00677, Migut.H00690, Migut.H00745, Migut.H00754, Migut.H00760, Migut.H00792, Migut.H00797,
Migut.H00814, Migut.H00817, Migut.H00824, Migut.H00835, Migut.H00836, Migut.H00865, Migut.H00913, Migut.H00914, Migut.H00915, Migut.H00916, Migut.H00928, Migut.H00960, Migut.H00970, Migut.H00981, Migut.H00994, Migut.H01010, Migut.H01026, Migut.H01031, Migut.H01037, Migut.H01061, Migut.H01067, Migut.H01123, Migut.H01135, Migut.H01150, Migut.H01159,
Migut.H01200, Migut.H01205, Migut.H01221, Migut.H01225, Migut.H01235, Migut.H01250, Migut.H01253, Migut.H01254, Migut.H01402, Migut.H01489, Migut.H01625, Migut.H01654, Migut.H01734, Migut.H01745, Migut.H01748, Migut.H01761, Migut.H01769, Migut.H01774, Migut.H01783, Migut.H01798, Migut.H01835, Migut.H01847, Migut.H01850, Migut.H01881, Migut.H01891,
Migut.H01935, Migut.H01971, Migut.H02001, Migut.H02069, Migut.H02074, Migut.H02081, Migut.H02097, Migut.H02117, Migut.H02120, Migut.H02141, Migut.H02199, Migut.H02202, Migut.H02217, Migut.H02222, Migut.H02239, Migut.H02307, Migut.H02320, Migut.H02376, Migut.H02397, Migut.H02421, Migut.H02448, Migut.H02481, Migut.H02511, Migut.H02528, Migut.H02534,
Migut.H02556, Migut.I00037, Migut.I00050, Migut.I00074, Migut.I00089, Migut.I00106, Migut.I00128, Migut.I00239, Migut.I00246, Migut.I00288, Migut.I00340, Migut.I00378, Migut.I00420, Migut.I00434, Migut.I00525, Migut.I00528, Migut.I00529, Migut.I00530, Migut.I00531, Migut.I00583, Migut.I00591, Migut.I00599, Migut.I00665, Migut.I00695, Migut.I00710,
Migut.I00724, Migut.I00745, Migut.I00769, Migut.I00797, Migut.I00871, Migut.I00876, Migut.I00938, Migut.I00962, Migut.I00969, Migut.I00971, Migut.I01002, Migut.I01008, Migut.I01014, Migut.I01015, Migut.I01028, Migut.I01029, Migut.I01050, Migut.I01056, Migut.I01088, Migut.I01166, Migut.I01201, Migut.I01213, Migut.I01216, Migut.J00017, Migut.J00033,
Migut.J00053, Migut.J00075, Migut.J00130, Migut.J00135, Migut.J00179, Migut.J00180, Migut.J00181, Migut.J00249, Migut.J00266, Migut.J00268, Migut.J00274, Migut.J00283, Migut.J00300, Migut.J00324, Migut.J00345, Migut.J00398, Migut.J00423, Migut.J00455, Migut.J00466, Migut.J00492, Migut.J00540, Migut.J00581, Migut.J00586, Migut.J00593, Migut.J00604,
Migut.J00620, Migut.J00684, Migut.J00692, Migut.J00725, Migut.J00735, Migut.J00763, Migut.J00794, Migut.J00822, Migut.J00909, Migut.J00915, Migut.J00925, Migut.J00934, Migut.J00977, Migut.J00986, Migut.J01026, Migut.J01030, Migut.J01072, Migut.J01115, Migut.J01135, Migut.J01180, Migut.J01216, Migut.J01223, Migut.J01246, Migut.J01281, Migut.J01295,
Migut.J01397, Migut.J01400, Migut.J01429, Migut.J01488, Migut.J01500, Migut.J01512, Migut.J01515, Migut.J01579, Migut.J01580, Migut.J01762, Migut.K00017, Migut.K00070, Migut.K00087, Migut.K00096, Migut.K00103, Migut.K00115, Migut.K00125, Migut.K00126, Migut.K00178, Migut.K00194, Migut.K00209, Migut.K00265, Migut.K00266, Migut.K00268, Migut.K00301,
Migut.K00309, Migut.K00319, Migut.K00338, Migut.K00359, Migut.K00361, Migut.K00394, Migut.K00397, Migut.K00450, Migut.K00453, Migut.K00458, Migut.K00570, Migut.K00573, Migut.K00578, Migut.K00598, Migut.K00628, Migut.K00649, Migut.K00724, Migut.K00754, Migut.K00755, Migut.K00786, Migut.K00805, Migut.K00806, Migut.K00824, Migut.K00829, Migut.K00873,
Migut.K00897, Migut.K00901, Migut.K00935, Migut.K00940, Migut.K00948, Migut.K00980, Migut.K00996, Migut.K01000, Migut.K01028, Migut.K01040, Migut.K01059, Migut.K01063, Migut.K01101, Migut.K01126, Migut.K01149, Migut.K01150, Migut.K01152, Migut.K01153, Migut.K01157, Migut.K01217, Migut.K01218, Migut.K01222, Migut.K01225, Migut.K01324, Migut.K01374,
Migut.K01388, Migut.K01396, Migut.K01447, Migut.K01468, Migut.K01483, Migut.K01491, Migut.K01509, Migut.L00019, Migut.L00048, Migut.L00053, Migut.L00061, Migut.L00075, Migut.L00168, Migut.L00180, Migut.L00190, Migut.L00194, Migut.L00198, Migut.L00208, Migut.L00230, Migut.L00260, Migut.L00282, Migut.L00286, Migut.L00294, Migut.L00296, Migut.L00332,
Migut.L00336, Migut.L00372, Migut.L00381, Migut.L00392, Migut.L00408, Migut.L00490, Migut.L00496, Migut.L00529, Migut.L00546, Migut.L00550, Migut.L00552, Migut.L00579, Migut.L00580, Migut.L00609, Migut.L00641, Migut.L00702, Migut.L00703, Migut.L00746, Migut.L00806, Migut.L00807, Migut.L00817, Migut.L00843, Migut.L00846, Migut.L00871, Migut.L00886,
Migut.L00889, Migut.L00891, Migut.L00900, Migut.L00970, Migut.L00977, Migut.L01014, Migut.L01020, Migut.L01101, Migut.L01151, Migut.L01237, Migut.L01257, Migut.L01262, Migut.L01271, Migut.L01282, Migut.L01304, Migut.L01323, Migut.L01340, Migut.L01373, Migut.L01389, Migut.L01417, Migut.L01434, Migut.L01441, Migut.L01476, Migut.L01504, Migut.L01548,
Migut.L01560, Migut.L01675, Migut.L01754, Migut.L01766, Migut.L01792, Migut.L01802, Migut.L01805, Migut.L01818, Migut.L01821, Migut.L01831, Migut.L01924, Migut.L01927, Migut.L02014, Migut.L02032, Migut.L02049, Migut.M00003, Migut.M00047, Migut.M00099, Migut.M00104, Migut.M00142, Migut.M00143, Migut.M00152, Migut.M00197, Migut.M00217, Migut.M00221,
Migut.M00231, Migut.M00238, Migut.M00245, Migut.M00250, Migut.M00256, Migut.M00327, Migut.M00334, Migut.M00338, Migut.M00347, Migut.M00391, Migut.M00427, Migut.M00429, Migut.M00444, Migut.M00464, Migut.M00477, Migut.M00506, Migut.M00507, Migut.M00508, Migut.M00512, Migut.M00525, Migut.M00576, Migut.M00577, Migut.M00602, Migut.M00605, Migut.M00634,
Migut.M00674, Migut.M00679, Migut.M00722, Migut.M00817, Migut.M00848, Migut.M00874, Migut.M00888, Migut.M00924, Migut.M00958, Migut.M00991, Migut.M01028, Migut.M01072, Migut.M01098, Migut.M01123, Migut.M01141, Migut.M01165, Migut.M01171, Migut.M01183, Migut.M01290, Migut.M01302, Migut.M01354, Migut.M01364, Migut.M01373, Migut.M01393, Migut.M01420,
Migut.M01422, Migut.M01527, Migut.M01568, Migut.M01602, Migut.M01689, Migut.M01701, Migut.M01732, Migut.M01740, Migut.M01755, Migut.M01756, Migut.M01757, Migut.M01769, Migut.M01775, Migut.M01777, Migut.M01806, Migut.M01823, Migut.M01824, Migut.M01948, Migut.M01964, Migut.M01987, Migut.M01993, Migut.M01998, Migut.M02003, Migut.M02016, Migut.M02034,
Migut.M02037, Migut.N00002, Migut.N00032, Migut.N00075, Migut.N00107, Migut.N00119, Migut.N00124, Migut.N00153, Migut.N00171, Migut.N00207, Migut.N00240, Migut.N00258, Migut.N00303, Migut.N00317, Migut.N00358, Migut.N00362, Migut.N00402, Migut.N00424, Migut.N00428, Migut.N00432, Migut.N00436, Migut.N00459, Migut.N00500, Migut.N00507, Migut.N00528,
Migut.N00535, Migut.N00551, Migut.N00557, Migut.N00577, Migut.N00584, Migut.N00600, Migut.N00601, Migut.N00607, Migut.N00637, Migut.N00644, Migut.N00650, Migut.N00657, Migut.N00674, Migut.N00698, Migut.N00699, Migut.N00717, Migut.N00718, Migut.N00724, Migut.N00762, Migut.N00763, Migut.N00771, Migut.N00832, Migut.N00877, Migut.N00938, Migut.N00957,
Migut.N00976, Migut.N01000, Migut.N01012, Migut.N01040, Migut.N01042, Migut.N01083, Migut.N01085, Migut.N01099, Migut.N01140, Migut.N01145, Migut.N01146, Migut.N01161, Migut.N01182, Migut.N01184, Migut.N01212, Migut.N01213, Migut.N01216, Migut.N01242, Migut.N01255, Migut.N01280, Migut.N01308, Migut.N01319, Migut.N01349, Migut.N01353, Migut.N01367,
Migut.N01395, Migut.N01424, Migut.N01431, Migut.N01455, Migut.N01460, Migut.N01469, Migut.N01482, Migut.N01488, Migut.N01490, Migut.N01509, Migut.N01511, Migut.N01579, Migut.N01581, Migut.N01609, Migut.N01616, Migut.N01641, Migut.N01688, Migut.N01715, Migut.N01751, Migut.N01764, Migut.N01804, Migut.N01830, Migut.N01838, Migut.N01860, Migut.N01890,
Migut.N01911, Migut.N01928, Migut.N01929, Migut.N01931, Migut.N01934, Migut.N01947, Migut.N01988, Migut.N02007, Migut.N02040, Migut.N02042, Migut.N02053, Migut.N02068, Migut.N02155, Migut.N02198, Migut.N02200, Migut.N02232, Migut.N02233, Migut.N02246, Migut.N02259, Migut.N02302, Migut.N02335, Migut.N02356, Migut.N02430, Migut.N02433, Migut.N02483,
Migut.N02549, Migut.N02571, Migut.N02597, Migut.N02623, Migut.N02646, Migut.N02657, Migut.N02681, Migut.N02686, Migut.N02758, Migut.N02765, Migut.N02781, Migut.N02812, Migut.N02824, Migut.N02893, Migut.N02918, Migut.N02923, Migut.N02925, Migut.N02940, Migut.N02973, Migut.N02976, Migut.N03002, Migut.N03031, Migut.N03033, Migut.N03034, Migut.N03038,
Migut.N03050, Migut.N03064, Migut.N03077, Migut.N03097, Migut.N03144, Migut.N03229, Migut.N03315, Migut.N03316, Migut.N03329, Migut.O00005, Migut.O00019, Migut.O00077, Migut.O00078, Migut.O00101, Migut.O00166, Migut.O00277, Migut.O00286, Migut.O00287, Migut.O00301, Migut.O00328, Migut.O00340, Migut.O00344, Migut.O00388, Migut.O00391, Migut.O00397,
Migut.O00411, Migut.O00452, Migut.O00540, Migut.O00550, Migut.O00588, Migut.O00589, Migut.O00593, Migut.O00619, Migut.O00639, Migut.O00644, Migut.O00649, Migut.O00650, Migut.O00654, Migut.O00656, Migut.O00671, Migut.O00680, Migut.O00698, Migut.O00711, Migut.O00716, Migut.O00720, Migut.O00744, Migut.O00767, Migut.O00801, Migut.O00805, Migut.O00809,
Migut.O00817, Migut.O00840, Migut.O00844, Migut.O00878, Migut.O00879, Migut.O00909, Migut.O00921, Migut.O00925, Migut.O00941, Migut.O00945
